Cell adhesion molecules - Meleagris gallopavo (turkey)
KEGG pathway mgp04514
Organism: Meleagris gallopavo (turkey) (Eukaryotes > Animals > Birds > Galliformes)
Derived from the reference map by orthology, which does not show that the pathway is active here.
Class: Environmental Information Processing > Signaling molecules and interaction

Cell adhesion molecules (CAMs) are (glyco)proteins expressed on the cell surface and play a critical role in a wide array of biologic processes that include hemostasis, the immune response, inflammation, embryogenesis, and development of neuronal tissue. There are four main groups: the integrin family, the immunoglobulin superfamily, selectins, and cadherins. Membrane proteins that mediate immune cell–cell interactions fall into different categories, namely those involved in antigen recognition, costimulation and cellular adhesion. Furthermore cell-cell adhesions are important for brain morphology and highly coordinated brain functions such as memory and learning. During early development of the nervous system, neurons elongate their axons towards their targets and establish and maintain synapses through formation of cell-cell adhesions. Cell-cell adhesions also underpin axon-axon contacts and link neurons with supporting schwann cells and oligodendrocytes.

## Interactions and regulation (reference wiring, genes placed by orthology)
CLDN34 group (CLDN34, CLDN20, CLDN10, CLDN19, CLDN8, CLDN3, CLDN23, CLDN1, CLDN16, CLDN2, CLDN18, CLDN11, CLDN14, CLDN5, CLDN25, CLDN12, LOC100550942, LOC100547722, LOC100544298, LOC100547855, LOC104913875, LOC100547877) binds CLDN34 group.
F11R binds F11R and ITGB2.
NECTIN3 binds NECTIN1.
CD80 activates CD28, CTLA4 and LOC100549187.
CD86 activates CD28 and CTLA4.
100539282 [ICOSLG] activates ICOS, CD28 and CTLA4.
VSIR activates IGSF11.
LOC100549187 activates CD80.
LOC100545817/LOC100546931/104916485 [MHC1] activates CD8A group (CD8A, CD8B, 100550587 [CD8A], 100550742 [CD8A], 104910899 [CD8A], 104910915 [CD8A], 104916555 [CD8A], 104916556 [CD8A]) and 104912840 [TRBV].
F11R binds JAM2 and JAM3.
JAM3 binds JAM2 and JAM3.
JAM2 binds JAM2 and JAM3.
ESAM binds ESAM.
CDH5 binds CDH5.
JAM3 binds ITGB2.
CDH2 activates CDH2.
NCAM2/NCAM1 binds NCAM2/NCAM1.
CADM1 binds CADM1.
NFASC binds the complex of CNTNAP1 + CNTN1.
CNTN2 binds the complex of CNTNAP2 + CNTN2.
NECTIN1 activates NECTIN1.
104913062 [CDH1] activates 104913062 [CDH1].
DMA group (DMA, DMB2, 100547088 [MHC2], 104916737 [MHC2], 104916784 [MHC2], 104913632 [MHC2], 104916321 [MHC2]) activates CD4 and 104912840 [TRBV].
LOC100549187 activates PDCD1.
CD40 binds CD40LG.
PECAM1 binds PECAM1.
CD99/XG/CD99L2 binds CD99/XG/CD99L2.
The complex of ITGA9 + ITGB1 activates VCAM1.
VCAM1 binds ITGA4.
JAM2 binds the complex of ITGB1 + ITGA4.
The complex of ITGB1 + ITGA4 activates VCAM1.
LRRC4C activates 104912371 [NTNG1].
LRRC4 activates NTNG2.
LRRC4B activates PTPRF.
104916922 [MPZ] binds 104916922 [MPZ].
104913062 [CDH1] binds 104913062 [CDH1].
CDH2 binds CDH2.
104915010 [PDCD1LG2] activates PDCD1.
ALCAM binds CD6.
CD40LG activates CD40.
CD28 activates CD80.
JAM3 binds ITGB2.
100545334 [SELP] binds SELPLG.
SELPLG activates 100545334 [SELP] and SELE.
SELE binds GLG1.
MADCAM1 binds ITGA4.
NRXN3 activates NLGN3/NLGN1/NLGN4X.
PTPRS binds SLITRK1 group (SLITRK1, SLITRK2, SLITRK4, SLITRK5, SLITRK6).
PTPRD binds SLITRK3.
ITGB2 activates CD226.
PECAM1 activates PECAM1.
CNTN1 activates NRCAM.
NCAM2/NCAM1 activates NCAM2/NCAM1.
CADM3 binds CADM3.
100550127 [PTPRM] binds 100550127 [PTPRM].
NFASC binds the complex of CNTNAP1 + CNTN1.
LOC100547026 binds LOC100547026.
CNTN2 binds CNTN2.
CNTN2 binds the complex of CNTNAP2 + CNTN2.
CDH4 activates CDH4.

## Genes
CD2 (104913823): T-cell surface antigen CD2 isoform X1 [K06449]
VSIR (104911932): V-type immunoglobulin domain-containing suppressor of T-cell activation [K23268]
IGSF11 (100548631): immunoglobulin superfamily member 11 [K06791]
CD80 (100540827): T-lymphocyte activation antigen CD80 isoform X1 [K05412]
LOC100549187 (100549187): LOW QUALITY PROTEIN: programmed cell death 1 ligand 1 [K06745]
CD28 (100126555): T-cell-specific surface glycoprotein CD28 [K06470]
CD86 (100544635): T-lymphocyte activation antigen CD86 [K05413]
CTLA4 (100542850): cytotoxic T-lymphocyte protein 4 [K06538]
100539282: ICOS ligand [K06710]
ICOS (100542536): inducible T-cell costimulator [K06713]
100547088: class II histocompatibility antigen, B-L beta chain-like [K06752]
DMA (100549648): class II histocompatibility antigen, M alpha chain [K06752]
DMB2 (100550217): LOW QUALITY PROTEIN: HLA class II histocompatibility antigen, DM beta chain [K06752]
104916737: class II histocompatibility antigen, B-L beta chain-like [K06752]
104916784: class II histocompatibility antigen, B-L beta chain [K06752]
104913632: class II histocompatibility antigen, B-L beta chain [K06752]
104916321: HLA class II histocompatibility antigen, DM beta chain-like [K06752]
104912840: M1-specific T cell receptor beta chain-like [K10785]
CD4 (100126554): CD4 molecule precursor [K06454]
LOC100545817 (100545817): class I histocompatibility antigen, F10 alpha chain isoform X1 [K06751]
LOC100546931 (100546931): class I histocompatibility antigen, F10 alpha chain-like [K06751]
104916485: class I histocompatibility antigen, F10 alpha chain-like [K06751]
CD8A (100126556): T-cell surface glycoprotein CD8 alpha chain precursor [K06458]
100550587: T-cell surface glycoprotein CD8 alpha chain-like isoform X1 [K06458]
100550742: T-cell surface glycoprotein CD8 alpha chain-like [K06458]
104910899: T-cell surface glycoprotein CD8 alpha chain-like isoform X2 [K06458]
104910915: T-cell surface glycoprotein CD8 alpha chain-like [K06458]
104916555: T-cell surface glycoprotein CD8 alpha chain-like isoform X1 [K06458]
104916556: T-cell surface glycoprotein CD8 alpha chain-like isoform X1 [K06458]
CD8B (100550897): T-cell surface glycoprotein CD8 beta chain [K06459]
104915010: LOW QUALITY PROTEIN: programmed cell death 1 ligand 1 [K06708]
CD276 (100545124): CD276 antigen [K06746]
VTCN1 (100543751): V-set domain-containing T-cell activation inhibitor 1 isoform X2 [K06747]
PDCD1 (104912661): programmed cell death protein 1 [K06744]
CD40 (104914080): tumor necrosis factor receptor superfamily member 5 isoform X1 [K03160]
CD40LG (100546658): CD40 ligand [K03161]
ALCAM (100546741): CD166 antigen [K06547]
CD6 (104910943): T-cell differentiation antigen CD6 [K06456]
CD226 (104910239): CD226 antigen [K06567]
ITGB2 (100543565): integrin beta-2 [K06464]
PTPRC (100546661): receptor-type tyrosine-protein phosphatase C [K06478; EC 3.1.3.48]
SIGLEC1 (104915916): LOW QUALITY PROTEIN: sialoadhesin-like [K06548]
NECTIN3 (100549194): nectin-3 [K06592]
CLDN34 (104915733): claudin-34 [K06087]
CLDN20 (100544952): claudin-20 [K06087]
CLDN10 (100543398): claudin-10 [K06087]
LOC100550942 (100550942): claudin-8-like [K06087]
CLDN19 (100547701): claudin-19 [K06087]
CLDN8 (100540364): claudin-8 [K06087]
CLDN3 (100548564): claudin-3 [K06087]
LOC100547722 (100547722): claudin-22-like [K06087]
CLDN23 (100550435): claudin-23 [K06087]
CLDN1 (100549221): claudin-1 [K06087]
CLDN16 (100549680): claudin-16 [K06087]
CLDN2 (100544404): claudin-2 [K06087]
LOC100544298 (100544298): LOW QUALITY PROTEIN: claudin-15-like [K06087]
CLDN18 (100548297): claudin-18 isoform X1 [K06087]
CLDN11 (100540028): claudin-11 [K06087]
CLDN14 (100549555): claudin-14 [K06087]
CLDN5 (104916873): LOW QUALITY PROTEIN: claudin-5 [K06087]
CLDN25 (100541271): putative claudin-25 [K06087]
LOC100547855 (100547855): claudin-16-like [K06087]
LOC104913875 (104913875): claudin-3-like [K06087]
LOC100547877 (100547877): claudin-22-like [K06087]
CLDN12 (100550187): LOW QUALITY PROTEIN: claudin-12 [K06087]
F11R (104917096): junctional adhesion molecule A [K06089]
JAM2 (100548325): junctional adhesion molecule B isoform X1 [K06735]
JAM3 (100539731): junctional adhesion molecule C [K06785]
ESAM (100543543): endothelial cell-selective adhesion molecule [K06787]
CDH5 (100544769): cadherin-5 [K06533]
PECAM1 (100543427): platelet endothelial cell adhesion molecule isoform X6 [K06471]
CD99 (100546939): CD99 antigen [K06520]
XG (104916250): glycoprotein Xg [K06520]
CD99L2 (104912225): CD99 antigen-like protein 2 [K06520]
SELPLG (104913545): P-selectin glycoprotein ligand 1 [K06544]
100545334: P-selectin isoform X1 [K06496]
ITGA4 (100545328): integrin alpha-4 [K06483]
ITGB1 (100551464): integrin beta-1 isoform X1 [K05719]
ITGA9 (100538631): integrin alpha-9 [K06585]
VCAM1 (104912281): vascular cell adhesion protein 1 [K06527]
MADCAM1 (104914694): mucosal addressin cell adhesion molecule 1 [K06779]
CD34 (100549596): hematopoietic progenitor cell antigen CD34 isoform X1 [K06474]
GLG1 (100545747): Golgi apparatus protein 1 [K06816]
SELE (104909321): E-selectin [K06494]
NECTIN1 (100549644): nectin-1 isoform X1 [K06081]
CDH2 (100542837): cadherin-2 [K06736]
NCAM2 (100547250): neural cell adhesion molecule 2 [K06491]
NCAM1 (100547600): neural cell adhesion molecule 1 [K06491]
CADM1 (100542193): cell adhesion molecule 1 [K06781]
104912371: netrin-G1 [K07522]
LRRC4C (100544960): leucine-rich repeat-containing protein 4C [K07523]
NTNG2 (100542294): netrin-G2 isoform X6 [K16359]
LRRC4 (104915929): leucine-rich repeat-containing protein 4 [K16351]
PTPRF (100542855): receptor-type tyrosine-protein phosphatase F [K05695; EC 3.1.3.48]
LRRC4B (100539692): leucine-rich repeat-containing protein 4B [K16360]
SDC1 (100541597): syndecan-1 [K06257]
SDC2 (100190902): syndecan-2 precursor [K16336]
SDC3 (100303706): syndecan-3 precursor [K16337]
SDC4 (100126249): syndecan-4 precursor [K16338]
ITGAV (100541922): integrin alpha-V [K06487]
ITGB8 (100540683): integrin beta-8 isoform X1 [K06591]
ITGA8 (100546503): integrin alpha-8 [K06584]
NRXN3 (100547882): neurexin 3 isoform X8 [K07377]
NLGN3 (100551203): neuroligin-3 isoform X1 [K07378]
NLGN1 (100549681): neuroligin-1 isoform X1 [K07378]
NLGN4X (100545716): neuroligin-4, X-linked isoform X3 [K07378]
PTPRS (100551029): LOW QUALITY PROTEIN: receptor-type tyrosine-protein phosphatase S [K06778; EC 3.1.3.48]
SLITRK1 (100545098): SLIT and NTRK-like protein 1 [K25832]
SLITRK2 (100549014): SLIT and NTRK-like protein 2 [K25833]
SLITRK4 (100542697): SLIT and NTRK-like protein 4 [K25835]
SLITRK5 (104917448): SLIT and NTRK-like protein 5 [K25836]
SLITRK6 (100544796): LOW QUALITY PROTEIN: SLIT and NTRK-like protein 6 [K25837]
PTPRD (100550569): receptor-type tyrosine-protein phosphatase delta-like [K06777; EC 3.1.3.48]
SLITRK3 (100541874): SLIT and NTRK-like protein 3 [K25834]
CADM3 (100543342): cell adhesion molecule 3 [K06780]
NRCAM (100548728): LOW QUALITY PROTEIN: neuronal cell adhesion molecule [K06756]
CNTN1 (100548882): contactin-1 [K06759]
100550127: receptor-type tyrosine-protein phosphatase mu [K05693; EC 3.1.3.48]
CNTN2 (100541945): contactin-2 [K06760]
NFASC (100545191): neurofascin [K06757]
CNTNAP1 (100544839): LOW QUALITY PROTEIN: contactin-associated protein 1 [K07379]
CNTNAP2 (104910079): contactin-associated protein-like 2 isoform X2 [K07380]
104916922: myelin protein P0 [K06770]
104913062: cadherin-1 [K05689]
VCAN (100550062): versican core protein [K06793]
ITGA6 (100538428): integrin alpha-6 isoform X1 [K06485]
LOC100547026 (100547026): B-cadherin [K06796]
CDH4 (100544203): cadherin-4 [K06797]
NEO1 (100544665): neogenin [K06766]

## Related pathways
Adherens junction; Tight junction
